# Potri.010G053100 targets

Organism: Populus trichocarpa
Source: PlantRegMap
Method: promoter motif matches that lie in conserved elements or pass the FunTFBS conservation filter

Targets with a motif in a conserved element (24):
Potri.013G124200, Potri.012G132000, Potri.005G134600, Potri.019G108800, Potri.004G056800, Potri.012G135500, Potri.T093600, Potri.015G063000, Potri.005G208900, Potri.003G108500, Potri.018G084800, Potri.005G150900, Potri.012G138900, Potri.016G050600, Potri.005G106600, Potri.010G152400, Potri.013G126400, Potri.015G036100, Potri.004G097900, Potri.006G132700, Potri.008G101700, Potri.012G128400, Potri.009G133500, Potri.016G090600
